Organism: Trochodendron aralioides
Source: MapMan bin assignment (PLAZA 5.0)

Genes assigned to this bin (1):
- TAR628G0810

MapMan bin: Protein modification > cysteine disulfide formation > chloroplast > protein disulfide isomerase (LQY1)
Identifier: 18.12.2.2
Parent bin: Protein modification > cysteine disulfide formation > chloroplast
